MapMan bin: Cell division > cell cycle organisation > cell cycle control > CYCLIN regulatory protein activities > regulatory protein (CYCL)
Species: Zea mays
Database: MapMan bin assignment (MapMan store resource 537)
Identifier: 13.2.1.1.8
Parent bin: Cell division > cell cycle organisation > cell cycle control > CYCLIN regulatory protein activities

Genes assigned to this bin (1):
- LOC100382239 (uncharacterized LOC100382239)
